Protein lipoylation via endogenous pathway in Phyllostomus discolor

Class: Protein modification. Proteins placed by automatic annotation (unreviewed entries).

Sub-pathway: protein N(6)-(lipoyl)lysine from octanoyl-[acyl-carrier-protein]
Step 1 of 2: lipoyl(octanoyl) transferase (EC 2.3.1.181). Genes: LIPT2 (A0A6J2LYL7)
  octanoyl-[ACP] + L-lysyl-[protein] = N(6)-octanoyl-L-lysyl-[protein] + holo-[ACP] + H(+) [RHEA:17665]
Step 2 of 2: lipoyl synthase (EC 2.8.1.8). Genes: LIAS (A0A6J2L6M7)
  [[Fe-S] cluster scaffold protein carrying a second [4Fe-4S](2+) cluster] + N(6)-octanoyl-L-lysyl-[protein] + 2 oxidized [2Fe-2S]-[ferredoxin] + 2 S-adenosyl-L-methionine + 4 H(+) = [[Fe-S] cluster scaffold protein] + N(6)-[(R)-dihydrolipoyl]-L-lysyl-[protein] + 4 Fe(3+) + 2 hydrogen sulfide + 2 5'-deoxyadenosine + 2 L-methionine + 2 reduced [2Fe-2S]-[ferredoxin] [RHEA:16585]
